A KEGG organism pathway
Organism: Methylogaea oryzae (Prokaryotes > Bacteria > other Gammaproteobacteria > Methylogaea)
Genes are placed on KEGG's reference pathway by orthology. The organism may not use every step.
Only part of this genome's gene assignments is listed here.

Reaction sequence 1
Step 1: L-Glutamate => L-Glutamyl 5-phosphate. ATP + L-Glutamate <=> ADP + L-Glutamyl 5-phosphate (R00239, EC 2.7.2.11). Catalysed by glutamate 5-kinase: proB (MoryE10_04170).
Step 2: L-Glutamyl 5-phosphate => L-Glutamate 5-semialdehyde. L-Glutamate 5-semialdehyde + Orthophosphate + NADP+ <=> L-Glutamyl 5-phosphate + NADPH + H+ (R03313, EC 1.2.1.41). Catalysed by glutamate-5-semialdehyde dehydrogenase: proA (MoryE10_33370).
Step 3: L-Glutamate 5-semialdehyde <=> (S)-1-Pyrroline-5-carboxylate. L-Glutamate 5-semialdehyde <=> (S)-1-Pyrroline-5-carboxylate + H2O (R03314). Non-enzymatic.
Step 4: (S)-1-Pyrroline-5-carboxylate <=> L-Proline. L-Proline + NADP+ <=> (S)-1-Pyrroline-5-carboxylate + NADPH + H+ (R01251, EC 1.5.1.2). Catalysed by pyrroline-5-carboxylate reductase: proC (MoryE10_00290).

Further reactions
  L-Arginine => Agmatine. L-Arginine <=> Agmatine + CO2 (R00566, EC 4.1.1.19). Catalysed by arginine decarboxylase: speA (MoryE10_28100).
  (S)-1-Pyrroline-5-carboxylate <=> L-Proline. L-Proline + NAD+ <=> (S)-1-Pyrroline-5-carboxylate + NADH + H+ (R01248, EC 1.5.1.2). Catalysed by pyrroline-5-carboxylate reductase: proC.
  N-Carbamoylputrescine => Putrescine. N-Carbamoylputrescine + H2O <=> Putrescine + CO2 + Ammonia (R01152, EC 3.5.1.53). Catalysed by N-carbamoylputrescine amidase: aguB (MoryE10_06010).
  Creatinine => N-Methylhydantoin. Creatinine + H2O <=> N-Methylhydantoin + Ammonia (R02922, EC 3.5.4.21). Catalysed by cytosine/creatinine deaminase: codA (MoryE10_24130).
  L-1-Pyrroline-3-hydroxy-5-carboxylate => Hydroxyproline. Hydroxyproline + NAD+ <=> L-1-Pyrroline-3-hydroxy-5-carboxylate + NADH + H+ (R03291, EC 1.5.1.2). Catalysed by pyrroline-5-carboxylate reductase: proC.
  L-1-Pyrroline-3-hydroxy-5-carboxylate => Hydroxyproline. Hydroxyproline + NADP+ <=> L-1-Pyrroline-3-hydroxy-5-carboxylate + NADPH + H+ (R03293, EC 1.5.1.2). Catalysed by pyrroline-5-carboxylate reductase: proC.
  L-erythro-4-Hydroxyglutamate => (4R)-4-Hydroxy-2-oxoglutarate. L-erythro-4-Hydroxyglutamate + 2-Oxoglutarate <=> (4R)-4-Hydroxy-2-oxoglutarate + L-Glutamate (R05052, EC 2.6.1.1). Catalysed by aspartate aminotransferase: aspC (MoryE10_08910).
  Peptide => L-Proline. Peptide + H2O <=> L-Proline + Peptide (R00135, EC 3.4.11.5). Catalysed by proline iminopeptidase: pip (MoryE10_23530).

The pathway described above: Arginine and proline metabolism - Methylogaea oryzae
KEGG pathway moz00330
Class: Metabolism > Amino acid metabolism

Modules complete in this genome
  Proline biosynthesis, glutamate => proline (M00015)
